Iron-sulfur cluster biosynthesis in Vibrio algicola

Class: Cofactor biosynthesis. Proteins placed by automatic annotation (unreviewed entries).

Member: cysteine desulfurase (EC 2.8.1.7). Genes: iscS (GFB47_08770, A0A5Q0TF41)
  (sulfur carrier)-H + L-cysteine = (sulfur carrier)-SH + L-alanine [RHEA:43892]
